L-leucine biosynthesis in Gordonia namibiensis NBRC 108229

Class: Amino-acid biosynthesis. Proteins placed by automatic annotation (unreviewed entries).

Sub-pathway: L-leucine from 3-methyl-2-oxobutanoate
Step 1 of 4: 2-isopropylmalate synthase (EC 2.3.3.13). Genes: leuA (GONAM_15_00580, K6WLV2)
  3-methyl-2-oxobutanoate + acetyl-CoA + H2O = (2S)-2-isopropylmalate + CoA + H(+) [RHEA:21524]
Step 2 of 4: 3-isopropylmalate dehydratase (EC 4.2.1.33). Genes: leuD (GONAM_09_01040, K6VT99), leuC (GONAM_09_01030, K6X4Z0)
  (2R,3S)-3-isopropylmalate = (2S)-2-isopropylmalate [RHEA:32287]
Step 3 of 4: 3-isopropylmalate dehydrogenase (EC 1.1.1.85). Genes: leuB (GONAM_09_00960, K6WJC7)
  (2R,3S)-3-isopropylmalate + NAD(+) = 4-methyl-2-oxopentanoate + CO2 + NADH [RHEA:32271]
Step 4 of 4: branched-chain-amino-acid transaminase (EC 2.6.1.42). Genes: ilvE (GONAM_32_00060, K6X6H0)
  L-isoleucine + 2-oxoglutarate = (S)-3-methyl-2-oxopentanoate + L-glutamate [RHEA:24801]
  L-leucine + 2-oxoglutarate = 4-methyl-2-oxopentanoate + L-glutamate [RHEA:18321]
  L-valine + 2-oxoglutarate = 3-methyl-2-oxobutanoate + L-glutamate [RHEA:24813]
